A KEGG organism pathway
Organism: Alcaligenes ammonioxydans (Prokaryotes > Bacteria > Betaproteobacteria > Alcaligenes)
The steps and any description are KEGG's general ones. This genome's genes are matched to them by orthology.

Reactions
  Toluene => o-Cresol. Toluene + Oxygen + NADH + H+ <=> o-Cresol + NAD+ + H2O (R03560, EC 1.14.13.243). Catalysed by phenol/toluene 2-monooxygenase (NADH) P3/A3: FE795_07745; phenol/toluene 2-monooxygenase (NADH) P1/A1: FE795_07735; phenol/toluene 2-monooxygenase (NADH) P2/A2: FE795_07740; phenol/toluene 2-monooxygenase (NADH) P4/A4: FE795_07750; phenol/toluene 2-monooxygenase (NADH) P5/A5: FE795_07755; phenol/toluene 2-monooxygenase (NADH) P0/A0: FE795_07730.
  o-Cresol => 2,3-Dihydroxytoluene. o-Cresol + Oxygen + NADH + H+ <=> 2,3-Dihydroxytoluene + NAD+ + H2O (R03608, EC 1.14.13.243). Catalysed by phenol/toluene 2-monooxygenase (NADH) P3/A3: FE795_07745; phenol/toluene 2-monooxygenase (NADH) P1/A1: FE795_07735; phenol/toluene 2-monooxygenase (NADH) P2/A2: FE795_07740; phenol/toluene 2-monooxygenase (NADH) P4/A4: FE795_07750; phenol/toluene 2-monooxygenase (NADH) P5/A5: FE795_07755; phenol/toluene 2-monooxygenase (NADH) P0/A0: FE795_07730.
  4-Methylcatechol => 3-Methyl-cis,cis-hexadienedioate. 4-Methylcatechol + Oxygen <=> 3-Methyl-cis,cis-hexadienedioate (R05299, EC 1.13.11.1). Catalysed by catechol 1,2-dioxygenase: catA (FE795_07450).
  3-Methyl-cis,cis-hexadienedioate => 4-Methylmuconolactone. 4-Methylmuconolactone <=> 3-Methyl-cis,cis-hexadienedioate (R05300, EC 5.5.1.1). Catalysed by muconate cycloisomerase: FE795_07445.
  3-Methyl-cis,cis-hexadienedioate <=> 3-Methylmuconolactone (R09229, EC 5.5.1.1). Catalysed by muconate cycloisomerase: FE795_07445.
  3-Chloro-2-methyldienelactone => 3-Chloro-2-methylmaleylacetate. 3-Chloro-2-methyldienelactone + H2O <=> 3-Chloro-2-methylmaleylacetate (R09220, EC 3.1.1.45). Catalysed by carboxymethylenebutenolidase: FE795_10630.
  2-Chloro-5-methyl-cis-dienelactone => 2-Chloro-5-methylmaleylacetate. 2-Chloro-5-methyl-cis-dienelactone + H2O <=> 2-Chloro-5-methylmaleylacetate (R09222, EC 3.1.1.45). Catalysed by carboxymethylenebutenolidase: FE795_10630.

The pathway described above: Toluene degradation - Alcaligenes ammonioxydans
KEGG pathway aamm00623
Class: Metabolism > Xenobiotics biodegradation and metabolism
